Pathway: Cationic antimicrobial peptide (CAMP) resistance - Mesorhizobium mediterraneum
KEGG pathway mmei01503
Organism: Mesorhizobium mediterraneum (Prokaryotes > Bacteria > Alphaproteobacteria > Mesorhizobium)
The steps and any description are KEGG's general ones. This genome's genes are matched to them by orthology.
Class: Human Diseases > Drug resistance: antimicrobial

Interactions and regulation (reference wiring, genes placed by orthology):
LRP31_07095 [acrA] binds LRP31_07090 [acrB].
The complex of LRP31_07095 [acrA] + LRP31_07090 [acrB] binds LRP31_18900 [tolC].
lpxA activates KDO2-lipid A.

Genes:
LRP31_22640: N-acetylmuramoyl-L-alanine amidase [K01448; EC 3.5.1.28]
LRP31_01775: DegQ family serine endoprotease [K04771; EC 3.4.21.107]
LRP31_17420: DegQ family serine endoprotease [K04771; EC 3.4.21.107]
LRP31_26680: Do family serine endopeptidase [K04771; EC 3.4.21.107]
LRP31_27905: Do family serine endopeptidase [K04771; EC 3.4.21.107]
LRP31_07095: efflux RND transporter periplasmic adaptor subunit [K03585]
LRP31_07090: efflux RND transporter permease subunit [K18138]
LRP31_18900: TolC family outer membrane protein [K12340]
lpxA (LRP31_20365): acyl-ACP--UDP-N-acetylglucosamine O-acyltransferase [K00677; EC 2.3.1.129]
